Secondary metabolism > terpenoids > carotenoid biosynthesis > xanthophylls > violaxanthin de-epoxidase (VDE)
Pisum sativum, MapMan bin assignment (PLAZA 5.0)

Identifier: 9.1.6.2.2
Parent bin: Secondary metabolism > terpenoids > carotenoid biosynthesis > xanthophylls

Genes assigned to this bin (1):
- Psat3g005000
